EMBL GEMs Planktotalea frisia SH6 1: Membrane Lipid Metabolism
Organism: Planktotalea frisia SH6 1
56 reactions and 41 genes.
The model file names no subsystems; reactions are grouped by the subsystem or pathway that their identifiers have in BiGG, VMH, KEGG or MetaCyc, so a group may be only a fragment of its pathway.

- Butanoyl-CoA + FAD ⇌ Crotonoyl-CoA + FADH2 in the cytosol. Acyl-CoA dehydrogenase (butanoyl-CoA) (EC 1.3.99.3), encoded by PFRI_RS01505 [WP_072628996_1] or PFRI_RS03335 [WP_072629325_1] or PFRI_RS08585 [WP_072630294_1] or PFRI_RS11225 [WP_072630801_1] or PFRI_RS11230 [WP_072630802_1] or PFRI_RS20135 [WP_072632490_1].
- (S)-3-Hydroxybutanoyl-CoA ⇌ Crotonoyl-CoA + H2O in the cytosol. 3-hydroxyacyl-CoA dehydratase (3-hydroxybutanoyl-CoA) (EC 4.2.1.55), encoded by PFRI_RS04430 [WP_072629534_1] or boxC [WP_072629678_1] or PFRI_RS05265 [WP_072629683_1] or WP_072629694.1 or PFRI_RS11240 [WP_072630804_1] or PFRI_RS17505 [WP_072631997_1] or PFRI_RS19400 [WP_072632355_1] or PFRI_RS13645 [WP_084649695_1] or WP_084649703.1.
- FAD + Hexanoyl-CoA (n-C6:0CoA) ⇌ FADH2 + Trans-Hex-2-enoyl-CoA in the cytosol. Acyl-CoA dehydrogenase (hexanoyl-CoA) (EC 1.3.99.3), encoded by PFRI_RS01505 [WP_072628996_1] or PFRI_RS03335 [WP_072629325_1] or PFRI_RS08585 [WP_072630294_1] or PFRI_RS11225 [WP_072630801_1] or PFRI_RS11230 [WP_072630802_1] or PFRI_RS20135 [WP_072632490_1].
- (S)-3-Hydroxyhexanoyl-CoA ⇌ H2O + Trans-Hex-2-enoyl-CoA in the cytosol. 3-hydroxyacyl-CoA dehydratase (3-hydroxyhexanoyl-CoA) (EC 4.2.1.74), encoded by PFRI_RS04430 [WP_072629534_1] or boxC [WP_072629678_1] or PFRI_RS05265 [WP_072629683_1] or WP_072629694.1 or PFRI_RS11240 [WP_072630804_1] or PFRI_RS17505 [WP_072631997_1] or PFRI_RS19400 [WP_072632355_1] or PFRI_RS13645 [WP_084649695_1] or WP_084649703.1.
- FAD + Octanoyl-CoA (n-C8:0CoA) ⇌ FADH2 + Trans-Oct-2-enoyl-CoA in the cytosol. Acyl-CoA dehydrogenase (octanoyl-CoA) (EC 1.3.99.3), encoded by PFRI_RS01505 [WP_072628996_1] or PFRI_RS08585 [WP_072630294_1] or PFRI_RS11225 [WP_072630801_1] or PFRI_RS11230 [WP_072630802_1] or PFRI_RS20135 [WP_072632490_1].
- (S)-3-Hydroxyoctanoyl-CoA ⇌ H2O + Trans-Oct-2-enoyl-CoA in the cytosol. 3-hydroxyacyl-CoA dehydratase (3-hydroxyoctanoyl-CoA) (EC 4.2.1.74), encoded by PFRI_RS04430 [WP_072629534_1] or boxC [WP_072629678_1] or PFRI_RS05265 [WP_072629683_1] or WP_072629694.1 or PFRI_RS11240 [WP_072630804_1] or PFRI_RS17505 [WP_072631997_1] or PFRI_RS19400 [WP_072632355_1] or PFRI_RS13645 [WP_084649695_1] or WP_084649703.1.
- Dodecanoyl-CoA (n-C12:0CoA) + FAD → Trans-Dodec-2-enoyl-CoA + FADH2 in the cytosol. Acyl-CoA dehydrogenase (dodecanoyl-CoA) (EC 1.3.99.3), encoded by PFRI_RS01505 [WP_072628996_1] or PFRI_RS08585 [WP_072630294_1] or PFRI_RS11225 [WP_072630801_1] or PFRI_RS11230 [WP_072630802_1] or PFRI_RS20135 [WP_072632490_1].
- (S)-3-Hydroxydodecanoyl-CoA ⇌ Trans-Dodec-2-enoyl-CoA + H2O in the cytosol. 3-hydroxyacyl-CoA dehydratase (3-hydroxydodecanoyl-CoA) (EC 4.2.1.74), encoded by PFRI_RS04430 [WP_072629534_1] or boxC [WP_072629678_1] or PFRI_RS05265 [WP_072629683_1] or WP_072629694.1 or PFRI_RS11240 [WP_072630804_1] or PFRI_RS17505 [WP_072631997_1] or PFRI_RS19400 [WP_072632355_1] or PFRI_RS13645 [WP_084649695_1] or WP_084649703.1.
- FAD + Tetradecanoyl-CoA (n-C14:0CoA) ⇌ FADH2 + Trans-Tetradec-2-enoyl-CoA in the cytosol. Acyl-CoA dehydrogenase (tetradecanoyl-CoA) (EC 1.3.99.3), encoded by PFRI_RS01505 [WP_072628996_1] or PFRI_RS08585 [WP_072630294_1] or PFRI_RS11225 [WP_072630801_1] or PFRI_RS11230 [WP_072630802_1] or PFRI_RS20135 [WP_072632490_1].
- Tetradecenoyl-CoA (n-C14:1CoA) ⇌ Trans-Tetradec-2-enoyl-CoA in the cytosol. 3-cis-2-trans-enoyl-CoA isomerase (EC 5.3.3.8), encoded by WP_072629694.1 or PFRI_RS11240 [WP_072630804_1] or PFRI_RS17505 [WP_072631997_1] or PFRI_RS19400 [WP_072632355_1] or PFRI_RS13645 [WP_084649695_1].
- (S)-3-Hydroxytetradecanoyl-CoA ⇌ H2O + Trans-Tetradec-2-enoyl-CoA in the cytosol. 3-hydroxyacyl-CoA dehydratase (3-hydroxytetradecanoyl-CoA) (EC 4.2.1.74), encoded by PFRI_RS04430 [WP_072629534_1] or boxC [WP_072629678_1] or PFRI_RS05265 [WP_072629683_1] or WP_072629694.1 or PFRI_RS11240 [WP_072630804_1] or PFRI_RS17505 [WP_072631997_1] or PFRI_RS19400 [WP_072632355_1] or PFRI_RS13645 [WP_084649695_1] or WP_084649703.1.
- FAD + Stearoyl-CoA (n-C18:0CoA) ⇌ FADH2 + Trans-Octadec-2-enoyl-CoA in the cytosol. Acyl-CoA dehydrogenase (octadecanoyl-CoA), encoded by PFRI_RS01505 [WP_072628996_1] or PFRI_RS08585 [WP_072630294_1] or PFRI_RS11225 [WP_072630801_1] or PFRI_RS11230 [WP_072630802_1] or PFRI_RS20135 [WP_072632490_1].
- Octadecenoyl-CoA (n-C18:1CoA) ⇌ Trans-Octadec-2-enoyl-CoA in the cytosol. 3-cis-2-trans-enoyl-CoA isomerase (EC 5.3.3.8), encoded by WP_072629694.1 or PFRI_RS11240 [WP_072630804_1] or PFRI_RS17505 [WP_072631997_1] or PFRI_RS19400 [WP_072632355_1] or PFRI_RS13645 [WP_084649695_1].
- (S)-3-Hydroxyoctadecanoyl-CoA ⇌ H2O + Trans-Octadec-2-enoyl-CoA in the cytosol. 3-hydroxyacyl-CoA dehydratase (3-hydroxyoctadecanoyl-CoA) (EC 4.2.1.134), encoded by boxC [WP_072629678_1] or PFRI_RS05265 [WP_072629683_1] or WP_072629694.1 or PFRI_RS11240 [WP_072630804_1] or PFRI_RS17505 [WP_072631997_1] or PFRI_RS19400 [WP_072632355_1] or PFRI_RS13645 [WP_084649695_1] or WP_084649703.1.
- Hexadecenoyl-CoA (n-C16:1CoA) ⇌ Trans-Hexadec-2-enoyl-CoA in the cytosol. 3-cis-2-trans-enoyl-CoA isomerase (EC 5.3.3.8), encoded by WP_072629694.1 or PFRI_RS11240 [WP_072630804_1] or PFRI_RS17505 [WP_072631997_1] or PFRI_RS19400 [WP_072632355_1] or PFRI_RS13645 [WP_084649695_1].
- FAD + Palmitoyl-CoA (n-C16:0CoA) ⇌ FADH2 + Trans-Hexadec-2-enoyl-CoA in the cytosol. Acyl-CoA dehydrogenase (hexadecanoyl-CoA) (EC 1.3.99.3), encoded by PFRI_RS01505 [WP_072628996_1] or PFRI_RS08585 [WP_072630294_1] or PFRI_RS11225 [WP_072630801_1] or PFRI_RS11230 [WP_072630802_1] or PFRI_RS20135 [WP_072632490_1].
- (S)-3-Hydroxyhexadecanoyl-CoA ⇌ H2O + Trans-Hexadec-2-enoyl-CoA in the cytosol. 3-hydroxyacyl-CoA dehydratase (3-hydroxyhexadecanoyl-CoA) (EC 4.2.1.74), encoded by PFRI_RS04430 [WP_072629534_1] or boxC [WP_072629678_1] or PFRI_RS05265 [WP_072629683_1] or WP_072629694.1 or PFRI_RS11240 [WP_072630804_1] or PFRI_RS17505 [WP_072631997_1] or PFRI_RS19400 [WP_072632355_1] or PFRI_RS13645 [WP_084649695_1] or WP_084649703.1.
- 2 Acetyl-CoA ⇌ Acetoacetyl-CoA + CoA in the cytosol. Acetyl-CoA C-acetyltransferase (EC 2.3.1.9), encoded by pcaF [WP_072630470_1] or PFRI_RS09540 [WP_072630477_1] or PFRI_RS13665 [WP_072631265_1] or PFRI_RS15010 [WP_072631514_1] or PFRI_RS17750 [WP_072632043_1].
- Acetoacetyl-CoA + H+ + NADH ⇌ (S)-3-Hydroxybutanoyl-CoA + NAD+ in the cytosol. 3-hydroxyacyl-CoA dehydrogenase (acetoacetyl-CoA) (EC 1.1.1.35), encoded by PFRI_RS00755 [WP_072628855_1] or PFRI_RS03795 [WP_072629412_1] or boxC [WP_072629678_1] or PFRI_RS05265 [WP_072629683_1].
- (S)-3-Hydroxybutanoyl-CoA + NAD+ → Acetoacetyl-CoA + H+ + NADH in the cytosol. 3-hydroxyacyl-CoA dehydrogenase (acetoacetyl-CoA) (EC 1.1.1.35), encoded by boxC [WP_072629678_1] or PFRI_RS05265 [WP_072629683_1] or PFRI_RS07080 [WP_072630002_1] or WP_084649703.1.
- Acetoacetyl-CoA + CoA → 2 Acetyl-CoA in the cytosol. 3-ketoacyl-CoA thiolase (EC 2.3.1.9), encoded by PFRI_RS03340 [WP_072629326_1].
- Acetyl-CoA + Butanoyl-CoA ⇌ 3-Oxohexanoyl-CoA + CoA in the cytosol. Acetyl-CoA C-acyltransferase (butanoyl-CoA) (r) (EC 2.3.1.9), encoded by PFRI_RS13665 [WP_072631265_1].
- 3-Oxohexanoyl-CoA + H+ + NADH ⇌ (S)-3-Hydroxyhexanoyl-CoA + NAD+ in the cytosol. 3-hydroxyacyl-CoA dehydrogenase (3-oxohexanoyl-CoA) (EC 1.1.1.35), encoded by PFRI_RS00755 [WP_072628855_1] or PFRI_RS03795 [WP_072629412_1] or boxC [WP_072629678_1] or PFRI_RS05265 [WP_072629683_1].
- (S)-3-Hydroxyhexanoyl-CoA + NAD+ → 3-Oxohexanoyl-CoA + H+ + NADH in the cytosol. 3-hydroxyacyl-CoA dehydrogenase (3-oxohexanoyl-CoA) (EC 1.1.1.35), encoded by boxC [WP_072629678_1] or PFRI_RS05265 [WP_072629683_1] or PFRI_RS07080 [WP_072630002_1] or WP_084649703.1.
- Acetyl-CoA + Hexanoyl-CoA (n-C6:0CoA) ⇌ 3-Oxooctanoyl-CoA + CoA in the cytosol. Acetyl-CoA C-acyltransferase (hexanoyl-CoA) (r) (EC 2.3.1.9), encoded by PFRI_RS13665 [WP_072631265_1].
- 3-Oxooctanoyl-CoA + H+ + NADH ⇌ (S)-3-Hydroxyoctanoyl-CoA + NAD+ in the cytosol. 3-hydroxyacyl-CoA dehydrogenase (3-oxooctanoyl-CoA) (EC 1.1.1.35), encoded by PFRI_RS00755 [WP_072628855_1] or PFRI_RS03795 [WP_072629412_1] or boxC [WP_072629678_1] or PFRI_RS05265 [WP_072629683_1].
- (S)-3-Hydroxyoctanoyl-CoA + NAD+ → 3-Oxooctanoyl-CoA + H+ + NADH in the cytosol. 3-hydroxyacyl-CoA dehydrogenase (3-oxooctanoyl-CoA) (EC 1.1.1.35), encoded by boxC [WP_072629678_1] or PFRI_RS05265 [WP_072629683_1] or PFRI_RS07080 [WP_072630002_1] or WP_084649703.1.
- Acetyl-CoA + Octanoyl-CoA (n-C8:0CoA) ⇌ 3-Oxodecanoyl-CoA + CoA in the cytosol. Acetyl-CoA C-acyltransferase (octanoyl-CoA) (r) (EC 2.3.1.9), encoded by PFRI_RS13665 [WP_072631265_1].
- 3-Oxodecanoyl-CoA + H+ + NADH ⇌ (S)-3-Hydroxydecanoyl-CoA + NAD+ in the cytosol. 3-hydroxyacyl-CoA dehydrogenase (3-oxodecanoyl-CoA) (EC 1.1.1.35), encoded by PFRI_RS00755 [WP_072628855_1] or PFRI_RS03795 [WP_072629412_1] or boxC [WP_072629678_1] or PFRI_RS05265 [WP_072629683_1].
- (S)-3-Hydroxydecanoyl-CoA ⇌ Trans-Dec-2-enoyl-CoA + H2O in the cytosol. 3-hydroxyacyl-CoA dehydratase (3-hydroxydecanoyl-CoA) (EC 4.2.1.74), encoded by PFRI_RS04430 [WP_072629534_1] or boxC [WP_072629678_1] or PFRI_RS05265 [WP_072629683_1] or WP_072629694.1 or PFRI_RS11240 [WP_072630804_1] or PFRI_RS17505 [WP_072631997_1] or PFRI_RS19400 [WP_072632355_1] or PFRI_RS13645 [WP_084649695_1] or WP_084649703.1.
- Decanoyl-CoA (n-C10:0CoA) + FAD ⇌ Trans-Dec-2-enoyl-CoA + FADH2 in the cytosol. Acyl-CoA dehydrogenase (decanoyl-CoA) (EC 1.3.99.3), encoded by PFRI_RS01505 [WP_072628996_1] or PFRI_RS08585 [WP_072630294_1] or PFRI_RS11225 [WP_072630801_1] or PFRI_RS11230 [WP_072630802_1] or PFRI_RS20135 [WP_072632490_1].
- (S)-3-Hydroxydecanoyl-CoA + NAD+ → 3-Oxodecanoyl-CoA + H+ + NADH in the cytosol. 3-hydroxyacyl-CoA dehydrogenase (3-oxodecanoyl-CoA) (EC 1.1.1.35), encoded by boxC [WP_072629678_1] or PFRI_RS05265 [WP_072629683_1] or PFRI_RS07080 [WP_072630002_1] or WP_084649703.1.
- Acetyl-CoA + Dodecanoyl-CoA (n-C12:0CoA) ⇌ 3-Oxotetradecanoyl-CoA + CoA in the cytosol. Acetyl-CoA C-acyltransferase (dodecanoyl-CoA) (r) (EC 2.3.1.9), encoded by PFRI_RS13665 [WP_072631265_1].
- 3-Oxotetradecanoyl-CoA + H+ + NADH ⇌ (S)-3-Hydroxytetradecanoyl-CoA + NAD+ in the cytosol. 3-hydroxyacyl-CoA dehydrogenase (3-oxotetradecanoyl-CoA) (EC 1.1.1.35), encoded by PFRI_RS00755 [WP_072628855_1] or PFRI_RS03795 [WP_072629412_1] or boxC [WP_072629678_1] or PFRI_RS05265 [WP_072629683_1].
- (S)-3-Hydroxytetradecanoyl-CoA + NAD+ → 3-Oxotetradecanoyl-CoA + H+ + NADH in the cytosol. 3-hydroxyacyl-CoA dehydrogenase (3-oxotetradecanoyl-CoA) (EC 1.1.1.35), encoded by boxC [WP_072629678_1] or PFRI_RS05265 [WP_072629683_1] or PFRI_RS07080 [WP_072630002_1] or WP_084649703.1.
- Acetyl-CoA + Tetradecanoyl-CoA (n-C14:0CoA) ⇌ 3-Oxohexadecanoyl-CoA + CoA in the cytosol. Acetyl-CoA C-acyltransferase (tetradecanoyl-CoA) (r) (EC 2.3.1.9), encoded by PFRI_RS13665 [WP_072631265_1].
- 3-Oxohexadecanoyl-CoA + H+ + NADH ⇌ (S)-3-Hydroxyhexadecanoyl-CoA + NAD+ in the cytosol. 3-hydroxyacyl-CoA dehydrogenase (3-oxohexadecanoyl-CoA) (EC 1.1.1.35), encoded by PFRI_RS00755 [WP_072628855_1] or PFRI_RS03795 [WP_072629412_1] or boxC [WP_072629678_1] or PFRI_RS05265 [WP_072629683_1].
- (S)-3-Hydroxyhexadecanoyl-CoA + NAD+ → 3-Oxohexadecanoyl-CoA + H+ + NADH in the cytosol. 3-hydroxyacyl-CoA dehydrogenase (3-oxohexadecanoyl-CoA) (EC 1.1.1.35), encoded by boxC [WP_072629678_1] or PFRI_RS05265 [WP_072629683_1] or PFRI_RS07080 [WP_072630002_1] or WP_084649703.1.
- 3-Oxooctadecanoyl-CoA + CoA ⇌ Acetyl-CoA + Palmitoyl-CoA (n-C16:0CoA) in the cytosol. Acetyl-CoA acyltransferase (hexadecanoyl-CoA), (r), encoded by PFRI_RS13665 [WP_072631265_1].
- Acetyl-CoA + ATP + Bicarbonate → ADP + H+ + Malonyl-CoA + Phosphate in the cytosol. Acetyl-CoA carboxylase (EC 6.4.1.2), encoded by accD [WP_072631169_1] and accC [WP_072631242_1] and accB [WP_072631243_1] and PFRI_RS17060 [WP_072631909_1].
- Acyl carrier protein + Malonyl-CoA ⇌ CoA + Malonyl-[acyl-carrier protein] in the cytosol. Malonyl-CoA-ACP transacylase (EC 2.3.1.86), encoded by fabD [WP_072630974_1] or (PFRI_RS12110 [WP_009828142_1] and fabD [WP_072630974_1]).
- Acetoacetyl-ACP + 14 H+ + 4 Malonyl-[acyl-carrier protein] + 10 NADPH → 4 Acyl carrier protein + 4 CO2 + Dodecanoyl-ACP (n-C12:0ACP) + 5 H2O + 10 NADP+ in the cytosol. Fatty acid biosynthesis (n-C12:0), encoded by (fabA [WP_072628962_1] and PFRI_RS01330 [WP_072628965_1] and fabI [WP_072630188_1] and fabG [WP_072630971_1]) or (fabA [WP_072628962_1] and fabI [WP_072630188_1] and fabF [WP_072630969_1] and fabG [WP_072630971_1]).
- Acyl carrier protein + Acetyl-CoA ⇌ Acetyl-ACP + CoA in the cytosol. Acetyl-CoA ACP transacylase (EC 2.3.1.86), encoded by PFRI_RS01330 [WP_072628965_1] or fabF [WP_072630969_1] or PFRI_RS12215 [WP_072630990_1] or (PFRI_RS12110 [WP_009828142_1] and PFRI_RS12215 [WP_072630990_1]).
- Acetyl-ACP + H+ + Malonyl-[acyl-carrier protein] → Acyl carrier protein + Acetoacetyl-ACP + CO2 in the cytosol. Beta-ketoacyl-ACP synthase (EC 2.3.1.86), encoded by PFRI_RS00320 [WP_072628782_1] or PFRI_RS01330 [WP_072628965_1] or fabF [WP_072630969_1] or PFRI_RS12215 [WP_072630990_1] or (PFRI_RS00320 [WP_072628782_1] and PFRI_RS12215 [WP_072630990_1]).
- Acetoacetyl-ACP + 17 H+ + 5 Malonyl-[acyl-carrier protein] + 12 NADPH → 5 Acyl carrier protein + 5 CO2 + 6 H2O + Myristoyl-ACP (n-C14:0ACP) + 12 NADP+ in the cytosol. Fatty acid biosynthesis (n-C14:0), encoded by (fabA [WP_072628962_1] and PFRI_RS01330 [WP_072628965_1] and fabI [WP_072630188_1] and fabG [WP_072630971_1]) or (fabA [WP_072628962_1] and fabI [WP_072630188_1] and fabF [WP_072630969_1] and fabG [WP_072630971_1]).
- Acetoacetyl-ACP + 20 H+ + 6 Malonyl-[acyl-carrier protein] + 14 NADPH → 6 Acyl carrier protein + 6 CO2 + 7 H2O + 14 NADP+ + Palmitoyl-ACP (n-C16:0ACP) in the cytosol. Fatty acid biosynthesis (n-C16:0), encoded by (fabA [WP_072628962_1] and PFRI_RS01330 [WP_072628965_1] and fabI [WP_072630188_1] and fabG [WP_072630971_1]) or (fabA [WP_072628962_1] and fabI [WP_072630188_1] and fabF [WP_072630969_1] and fabG [WP_072630971_1]).
- Dodecanoyl-ACP (n-C12:0ACP) + 2 H+ + Malonyl-[acyl-carrier protein] + NADPH → (R)-3-Hydroxytetradecanoyl-[acyl-carrier protein] + Acyl carrier protein + CO2 + NADP+ in the cytosol. 3-hydroxy-myristoyl-ACP synthesis, encoded by (PFRI_RS01330 [WP_072628965_1] and fabG [WP_072630971_1]) or (fabF [WP_072630969_1] and fabG [WP_072630971_1]) or (PFRI_RS00320 [WP_072628782_1] and PFRI_RS00760 [WP_072628856_1] and PFRI_RS12215 [WP_072630990_1]) or (PFRI_RS00320 [WP_072628782_1] and PFRI_RS02250 [WP_072629130_1] and PFRI_RS12215 [WP_072630990_1]) or (PFRI_RS00320 [WP_072628782_1] and PFRI_RS12215 [WP_072630990_1] and phbB [WP_072632041_1]).
- Acetyl-CoA + H+ + Malonyl-[acyl-carrier protein] → Acetoacetyl-ACP + CO2 + CoA in the cytosol. Beta-ketoacyl-ACP synthase (2) (EC 2.3.1.180), encoded by fabF [WP_072630969_1] or PFRI_RS12215 [WP_072630990_1] or (PFRI_RS00320 [WP_072628782_1] and PFRI_RS12215 [WP_072630990_1]).
- H+ + Malonyl-[acyl-carrier protein] → Acetyl-ACP + CO2 in the cytosol. Malonyl-ACP decarboxylase (EC 4.1.1.87), encoded by PFRI_RS00320 [WP_072628782_1] or PFRI_RS01330 [WP_072628965_1] or fabF [WP_072630969_1] or PFRI_RS12215 [WP_072630990_1].
- 3-Oxododecanoyl-CoA + CoA → Acetyl-CoA + Decanoyl-CoA (n-C10:0CoA) in the cytosol. Acetyl-CoA C-acyltransferase (decanoyl-CoA) (r) (EC 2.3.1.9), encoded by PFRI_RS13665 [WP_072631265_1].
- H2O + 0.02 CDPdiacylglycerol (E coli) → CMP + 2 H+ + 0.02 Phosphatidate (E.coli) in the cytosol. CDP-Diacylglycerol pyrophostatase (Ecoli), no gene assigned.
- CTP + H+ + 0.02 Phosphatidate (E.coli) ⇌ Diphosphate + 0.02 CDPdiacylglycerol (E coli) in the cytosol. CDP-Diacylglycerol synthetase (Ecoli), encoded by PFRI_RS04810 [WP_072629605_1].
- 3-Oxododecanoyl-CoA + H+ + NADH ⇌ (S)-3-Hydroxydodecanoyl-CoA + NAD+ in the cytosol. 3-hydroxyacyl-CoA dehydrogenase (3-oxododecanoyl-CoA) (EC 1.1.1.35), encoded by PFRI_RS00755 [WP_072628855_1] or PFRI_RS03795 [WP_072629412_1] or boxC [WP_072629678_1] or PFRI_RS05265 [WP_072629683_1].
- (S)-3-Hydroxydodecanoyl-CoA + NAD+ → 3-Oxododecanoyl-CoA + H+ + NADH in the cytosol. 3-hydroxyacyl-CoA dehydrogenase (3-oxododecanoyl-CoA) (EC 1.1.1.35), encoded by boxC [WP_072629678_1] or PFRI_RS05265 [WP_072629683_1] or PFRI_RS07080 [WP_072630002_1] or WP_084649703.1.
- 3-Oxooctadecanoyl-CoA + H+ + NADH ⇌ (S)-3-Hydroxyoctadecanoyl-CoA + NAD+ in the cytosol. 3-hydroxyacyl-CoA dehydrogenase (3-oxooctadecanoyl-CoA), peroxisomal (EC 1.1.1.35), encoded by PFRI_RS00755 [WP_072628855_1] or PFRI_RS03795 [WP_072629412_1] or boxC [WP_072629678_1] or PFRI_RS05265 [WP_072629683_1].
- (S)-3-Hydroxyoctadecanoyl-CoA + NAD+ → 3-Oxooctadecanoyl-CoA + H+ + NADH in the cytosol. 3-hydroxyacyl-CoA dehydrogenase (3-oxooctadecanoyl-CoA) (EC 1.1.1.35), encoded by boxC [WP_072629678_1] or PFRI_RS05265 [WP_072629683_1] or WP_084649703.1.

Genes: pcaF, PFRI_RS09540, PFRI_RS13665, PFRI_RS15010, PFRI_RS17750, accD, accC, accB, PFRI_RS17060, PFRI_RS01505, PFRI_RS03335, PFRI_RS08585, PFRI_RS11225, PFRI_RS11230, PFRI_RS20135, PFRI_RS01330, fabF, PFRI_RS12215, PFRI_RS12110, fabA, fabI, fabG, WP_072629694.1, PFRI_RS11240, PFRI_RS17505, PFRI_RS19400, PFRI_RS13645, PFRI_RS04810, PFRI_RS04430, boxC, PFRI_RS05265, WP_084649703.1, PFRI_RS00755, PFRI_RS03795, PFRI_RS07080, PFRI_RS00320, PFRI_RS00760, PFRI_RS02250, phbB, PFRI_RS03340, fabD